L-proline degradation into L-glutamate in Micromonospora yangpuensis

Class: Amino-acid degradation. Proteins placed by automatic annotation (unreviewed entries).

Sub-pathway: L-glutamate from L-proline
Step 1 of 2: proline dehydrogenase (EC 1.5.5.2). Genes: GA0070617_5335 (A0A1C6VC62)
  L-proline + a quinone = (S)-1-pyrroline-5-carboxylate + a quinol + H(+) [RHEA:23784]
Step 2 of 2: L-glutamate gamma-semialdehyde dehydrogenase (EC 1.2.1.88). Genes: GA0070617_1370 (A0A1C6U896)
  L-glutamate 5-semialdehyde + NAD(+) + H2O = L-glutamate + NADH + 2 H(+) [RHEA:30235]
